GDP-mannose biosynthesis

Organism: Zea mays CML52
Source: MaizeGDB_E2P2_CML52 E2P2 pathway table (computationally predicted pathway/genome database)

Reactions in order:
1. α-D-glucose 6-phosphate <=> β-D-fructofuranose 6-phosphate (EC 5.3.1.9; PGLUCISOM-RXN)
   enzyme: glucose-6-phosphate isomerase, encoded by Zm00019ab057680, Zm00019ab098140, Zm00019ab303680
2. β-D-fructofuranose 6-phosphate <=> D-mannopyranose 6-phosphate (EC 5.3.1.8; MANNPISOM-RXN)
   enzyme: mannose-6-phosphate isomerase, encoded by Zm00019ab121500, Zm00019ab157810, Zm00019ab323040
3. D-mannopyranose 6-phosphate => α-D-mannose 1-phosphate (EC 5.4.2.8; PHOSMANMUT-RXN)
   enzyme: phosphomannomutase, encoded by Zm00019ab063920, Zm00019ab294240, Zm00019ab296910
4. H+ + α-D-mannose 1-phosphate + GTP => GDP-α-D-mannose + diphosphate (EC 2.7.7.13; 2.7.7.13-RXN)
   enzyme: mannose-1-phosphate guanylyltransferase, encoded by Zm00019ab007860, Zm00019ab012410, Zm00019ab139810, Zm00019ab355180, Zm00019ab386850

Genes (14): Zm00019ab057680, Zm00019ab098140, Zm00019ab303680, Zm00019ab121500, Zm00019ab157810, Zm00019ab323040, Zm00019ab063920, Zm00019ab294240, Zm00019ab296910, Zm00019ab007860, Zm00019ab012410, Zm00019ab139810, Zm00019ab355180, Zm00019ab386850

Identifier: PWY-5659
Pathway class: GDP-sugar Biosynthesis
Linked pathways: GDP-α-D-mannose -> GDP-L-fucose biosynthesis I (from GDP-D-mannose)
Evidence in the reference record: experimental

Summary (from the reference record of this pathway):
General Information: Most of the carbon fixed by higher plants is used in the the synthesis of the cell wall. In addition, smaller amounts are also incorporated into a variety of glycosylated molecules, such as glycoproteins, proteoglycans and glycolipids. The enzymes involved in the synthesis of these molecules are known as glycosyltransferases, which utilize nucleoside 5'-diphospho-sugars (also known as or NTP-sugars, sugar nucleotides or nucleotide sugars) as donor substrates. Two of the major points of synthesis of NTP-sugars are the synthesis of UDP-D-glucose and GDP-α-D-mannose, from which most other NTP-sugars are derived. GDP-α-D-mannose is synthesized from α-D-mannose 1-phosphate and GTP by a GDP-mannose pyrophosphorylase. GDP-mannose is a precursor for a number of other GDP-sugars including GDP-L-fucose and GDP-β-L-galactose, the latter being involved in ascorbic acid (vitamin C) biosynthesis (see L-ascorbate biosynthesis I (L-galactose pathway)). Furthermore, GDP-mannose is important for the addition of mannose residues to cell wall molecules [PMID 11226227], as well as a precursor of GDP-fucose (see GDP-L-fucose biosynthesis I (from GDP-D-mannose)), which is used to add fucose residues [PMID 10373113, 11226227].
